sucrose biosynthesis II in Roseitalea porphyridii
Subsystem of Roseitalea-porphyridii (paromita98/RECONSTRUCTION-OF-GENOME-SCALE-METABOLIC-MODEL), a genome-scale metabolic model of Roseitalea porphyridii. It holds 13 reactions and 4 genes.

- UTP + Glucose-1-phosphate <=> PPi + UDP-glucose in the cytosol. UTP:alpha-D-glucose-1-phosphate uridylyltransferase (EC 2.7.7.64, 2.7.7.9), encoded by NZ_CP036532_1_3080191_3079340.
- D-Glucose + ATP => H+ + ADP + D-glucose-6-phosphate in the cytosol. ATP:D-glucose 6-phosphotransferase (EC 2.7.1.1, 2.7.1.2), encoded by NZ_CP036532_1_269637_268708.
- D-glucose-6-phosphate <=> D-fructose-6-phosphate in the cytosol. D-glucose-6-phosphate aldose-ketose-isomerase (EC 5.3.1.9), encoded by NZ_CP036532_1_778267_776726.
- beta-D-Glucose 6-phosphate <=> D-fructose-6-phosphate in the cytosol. beta-D-Glucose 6-phosphate ketol-isomerase (EC 5.3.1.9), encoded by NZ_CP036532_1_778267_776726.
- Glucose-1-phosphate <=> D-glucose-6-phosphate in the cytosol. alpha-D-Glucose 1-phosphate 1,6-phosphomutase (EC 5.4.2.2, 2.7.5.1), no gene assigned.
- D-glucose-6-phosphate <=> beta-D-Glucose 6-phosphate in the cytosol. alpha-D-Glucose 6-phosphate ketol-isomerase (EC 5.3.1.9), encoded by NZ_CP036532_1_778267_776726.
- Glucose-1-phosphate <=> beta-D-Glucose 6-phosphate in the cytosol. alpha-D-glucose 1,6-phosphomutase (EC 5.4.2.2, 2.7.5.1), no gene assigned.
- Ribose 1-phosphate <=> ribose-5-phosphate in the cytosol. D-Ribose 1,5-phosphomutase (EC 5.4.2.7, 2.7.5.6), encoded by NZ_CP036532_1_697046_695862.
- beta-D-Glucose + ATP => H+ + ADP + beta-D-Glucose 6-phosphate in the cytosol. ATP:beta-D-glucose 6-phosphotransferase (EC 2.7.1.1, 2.7.1.2), encoded by NZ_CP036532_1_269637_268708.
- alpha-D-Hexose 1-phosphate <=> alpha-D-Hexose 6-phosphate in the cytosol. alpha-D-Hexose 1-phosphate 1,6-phosphomutase (EC 5.4.2.2, 2.7.5.1), no gene assigned.
- Ribose 1-phosphate <=> alpha-D-Ribose 5-phosphate in the cytosol. D-Ribose 1,5-phosphomutase (EC 5.4.2.7, 2.7.5.6), encoded by NZ_CP036532_1_697046_695862.
- ATP + ALPHA-D-GLUCOSE => H+ + ADP + 6-O-phosphonato-alpha-D-glucopyranose in the cytosol. ATP:alpha-D-glucose 6-phosphotransferase (EC 2.7.1.1, 2.7.1.2), encoded by NZ_CP036532_1_269637_268708.
- 6-O-phosphonato-alpha-D-glucopyranose <=> 6-O-phosphonato-beta-D-fructofuranose in the cytosol. alpha-D-Glucose 6-phosphate ketol-isomerase (EC 5.3.1.9), encoded by NZ_CP036532_1_778267_776726.